Tmprss2
Organism: Rattus norvegicus (translated from human by orthology)
Identifier: F7EQ71

Regulation collected from pathway and interaction resources:
- A0A0G2JSI8 activates Tmprss2 [SPIKE, Wang; PMID 10485450]
- Signalling regulators without a cited paper, each activates Tmprss2: A6IA85, Pou2f1 [Wang]
- A0A0G2JSI8 induces transcription of Tmprss2 [DoRothEA-A, DoRothEA-reviews, ExTRI, HTRIdb, IntAct, ReMap, SIGNOR, TRRUST, DoRothEA confidence A; PMID 19176386, 20308527, 20610535, 20623637, 21761340, 23192983, 24505269]
- Erg induces transcription of Tmprss2 [GEREDB, IntAct, Pavlidis2021, TRRUST, DoRothEA confidence A; PMID 20563261, 23913826, 24418414]
- Nkx3-1 induces transcription of Tmprss2 [TRRUST, DoRothEA confidence D; PMID 24418414]
- Binding partners, no direction known: A6IQY3 [HuRI, IntAct; PMID 32296183]; A6JHF6 [HuRI, IntAct; PMID 32296183]; Ace2 [BioGRID, HINT; PMID 35240221, 21068237]; Plp2l1 [HuRI, IntAct; PMID 32296183]; Scd1 [HuRI, IntAct; PMID 32296183]; Stx7 [HuRI, IntAct; PMID 32296183]; Tmprss2 [HINT, HPRD; PMID 36949045, 38641728, 11245484]